IMP biosynthesis via de novo pathway in Streptomyces tubercidicus

Class: Purine metabolism. Proteins placed by automatic annotation (unreviewed entries).

Sub-pathway: IMP from 5-formamido-1-(5-phospho-D-ribosyl)imidazole-4-carboxamide
Step 1 of 1: IMP cyclohydrolase (EC 3.5.4.10); phosphoribosylaminoimidazolecarboxamide formyltransferase (EC 2.1.2.3). Genes: purH (Stube_24460, A0A640UP25)
  IMP + H2O = 5-formamido-1-(5-phospho-D-ribosyl)imidazole-4-carboxamide [RHEA:18445]
  (6R)-10-formyltetrahydrofolate + 5-amino-1-(5-phospho-beta-D-ribosyl)imidazole-4-carboxamide = 5-formamido-1-(5-phospho-D-ribosyl)imidazole-4-carboxamide + (6S)-5,6,7,8-tetrahydrofolate [RHEA:22192]

Sub-pathway: N(1)-(5-phospho-D-ribosyl)glycinamide from 5-phospho-alpha-D-ribose 1-diphosphate
Step 1 of 2: amidophosphoribosyltransferase (EC 2.4.2.14). Genes: purF (Stube_35730, A0A640UU02)
  5-phospho-beta-D-ribosylamine + L-glutamate + diphosphate = 5-phospho-alpha-D-ribose 1-diphosphate + L-glutamine + H2O [RHEA:14905]
Step 2 of 2: phosphoribosylamine--glycine ligase (EC 6.3.4.13). Genes: purD (Stube_35590, A0A640UY10)
  5-phospho-beta-D-ribosylamine + glycine + ATP = N(1)-(5-phospho-beta-D-ribosyl)glycinamide + ADP + phosphate + H(+) [RHEA:17453]

Sub-pathway: N(2)-formyl-N(1)-(5-phospho-D-ribosyl)glycinamide from N(1)-(5-phospho-D-ribosyl)glycinamide (10-formyl THF route)
Step 1 of 1: phosphoribosylglycinamide formyltransferase 1 (EC 2.1.2.2). Genes: purN (Stube_24470, A0A640UQT7)
  N(1)-(5-phospho-beta-D-ribosyl)glycinamide + (6R)-10-formyltetrahydrofolate = N(2)-formyl-N(1)-(5-phospho-beta-D-ribosyl)glycinamide + (6S)-5,6,7,8-tetrahydrofolate + H(+) [RHEA:15053]

Sub-pathway: 5-amino-1-(5-phospho-D-ribosyl)imidazole from N(2)-formyl-N(1)-(5-phospho-D-ribosyl)glycinamide
Step 1 of 2: phosphoribosylformylglycinamidine synthase (EC 6.3.5.3). Genes: purL (Stube_35700, A0A640UTK2), purS (Stube_35680, A0A640UWS3)
  N(2)-formyl-N(1)-(5-phospho-beta-D-ribosyl)glycinamide + L-glutamine + ATP + H2O = 2-formamido-N(1)-(5-O-phospho-beta-D-ribosyl)acetamidine + L-glutamate + ADP + phosphate + H(+) [RHEA:17129]
Step 1 of 2: phosphoribosylformylglycinamidine synthase (EC 6.3.5.3); glutaminase (EC 3.5.1.2). Genes: purQ (Stube_35690, A0A640UY18)
  N(2)-formyl-N(1)-(5-phospho-beta-D-ribosyl)glycinamide + L-glutamine + ATP + H2O = 2-formamido-N(1)-(5-O-phospho-beta-D-ribosyl)acetamidine + L-glutamate + ADP + phosphate + H(+) [RHEA:17129]
  L-glutamine + H2O = L-glutamate + NH4(+) [RHEA:15889]
Step 2 of 2: phosphoribosylformylglycinamidine cyclo-ligase (EC 6.3.3.1). Genes: purM (Stube_35740, A0A640UW34)
  2-formamido-N(1)-(5-O-phospho-beta-D-ribosyl)acetamidine + ATP = 5-amino-1-(5-phospho-beta-D-ribosyl)imidazole + ADP + phosphate + H(+) [RHEA:23032]

Sub-pathway: 5-amino-1-(5-phospho-D-ribosyl)imidazole-4-carboxylate from 5-amino-1-(5-phospho-D-ribosyl)imidazole (N5-CAIR route)
Step 1 of 2: 5-(carboxyamino)imidazole ribonucleotide synthase (EC 6.3.4.18). Genes: purK (Stube_41280, A0A640UY41)
  5-amino-1-(5-phospho-beta-D-ribosyl)imidazole + hydrogencarbonate + ATP = 5-carboxyamino-1-(5-phospho-D-ribosyl)imidazole + ADP + phosphate + 2 H(+) [RHEA:19317]
Step 2 of 2: 5-(carboxyamino)imidazole ribonucleotide mutase (EC 5.4.99.18). Genes: purE (Stube_41290, A0A640UZK3)
  5-carboxyamino-1-(5-phospho-D-ribosyl)imidazole + H(+) = 5-amino-1-(5-phospho-D-ribosyl)imidazole-4-carboxylate [RHEA:13193]

Sub-pathway: 5-amino-1-(5-phospho-D-ribosyl)imidazole-4-carboxamide from 5-amino-1-(5-phospho-D-ribosyl)imidazole-4-carboxylate
Step 1 of 2: phosphoribosylaminoimidazolesuccinocarboxamide synthase (EC 6.3.2.6). Genes: purC (Stube_35620, A0A640USX4)
  5-amino-1-(5-phospho-D-ribosyl)imidazole-4-carboxylate + L-aspartate + ATP = (2S)-2-[5-amino-1-(5-phospho-beta-D-ribosyl)imidazole-4-carboxamido]succinate + ADP + phosphate + 2 H(+) [RHEA:22628]
Step 2 of 2: adenylosuccinate lyase (EC 4.3.2.2). Genes: Stube_00850 (A0A640UJC3)
  (2S)-2-[5-amino-1-(5-phospho-beta-D-ribosyl)imidazole-4-carboxamido]succinate = 5-amino-1-(5-phospho-beta-D-ribosyl)imidazole-4-carboxamide + fumarate [RHEA:23920]
  N(6)-(1,2-dicarboxyethyl)-AMP = fumarate + AMP [RHEA:16853]

Sub-pathway: formate from 10-formyl-5,6,7,8-tetrahydrofolate
Step 1 of 1: formyltetrahydrofolate deformylase (EC 3.5.1.10). Genes: purU (Stube_24980, A0A640UTZ4)
  (6R)-10-formyltetrahydrofolate + H2O = (6S)-5,6,7,8-tetrahydrofolate + formate + H(+) [RHEA:19833]
